Organism: Zostera marina
Source: MapMan bin assignment (PLAZA 5.0)

EIF1 assembly factor activity (3):
Zosma05g20880, Zosma06g08780, Zosma06g08800

EIF2 Met-tRNA binding factor activity (16):
Zosma06g24720, Zosma01g11430, Zosma01g05250, Zosma04g02670, Zosma03g02900, Zosma171g00130, Zosma03g03720, Zosma06g21750, Zosma03g00820, Zosma01g05260, Zosma04g02150, Zosma05g15090, Zosma02g20120, Zosma03g24390, Zosma03g00790, Zosma05g04490

EIF3 binding (16):
Zosma01g28190, Zosma01g42630, Zosma02g22600, Zosma02g22870, Zosma03g33970, Zosma03g34390, Zosma04g06660, Zosma05g07000, Zosma05g08030, Zosma05g22580, Zosma05g22620, Zosma06g01990, Zosma06g06830, Zosma06g09820, Zosma06g19930, Zosma06g24420

MapMan bin: Protein biosynthesis > translation initiation > Pre-Initiation Complex (PIC) module
Identifier: 17.4.1
Parent bin: Protein biosynthesis > translation initiation
Child terms with annotated genes: Protein biosynthesis > translation initiation > Pre-Initiation Complex (PIC) module > eIF1 PIC assembly factor activity (3); Protein biosynthesis > translation initiation > Pre-Initiation Complex (PIC) module > eIF2 Met-tRNA binding factor activity (16); Protein biosynthesis > translation initiation > Pre-Initiation Complex (PIC) module > eIF3 mRNA-to-PIC binding complex (16)
